# Cell cycle organisation > mitosis and meiosis > meiotic recombination > DNA strand exchange > RPA presynaptic filament assembly factor complex > component RPA3

Organism: Allium sativum
Source: MapMan bin assignment (PLAZA 5.0)

Genes assigned to this bin (7):
Asa3G03533, Asa4G00016, Asa7G05872, Asa1G00679, Asa1G02176, Asa2G00055, Asa2G06718

Identifier: 13.3.5.4.4.3
Parent bin: Cell cycle organisation > mitosis and meiosis > meiotic recombination > DNA strand exchange > RPA presynaptic filament assembly factor complex
